# Adrenergic signaling in cardiomyocytes - Empidonax traillii (willow flycatcher)
KEGG pathway etl04261
Organism: Empidonax traillii (willow flycatcher) (Eukaryotes > Animals > Birds > Passeriformes)
Genes are placed on KEGG's reference pathway by orthology. The organism may not use every step.
Class: Organismal Systems > Circulatory system

Cardiac myocytes express at least six subtypes of adrenergic receptor (AR) which include three subtypes of beta-AR (beta-1, beta-2, beta-3) and three subtypes of the alpha-1-AR (alpha-1A, alpha-1B, and alpha-1C). In the human heart the beta-1-AR is the pre- dominate receptor. Acute sympathetic stimulation of cardiac beta-1-ARs induces positive inotropic and chronotropic effects, the most effective mechanism to acutely increase output of the heart, by coupling to Gs, formation of cAMP by adenylyl cyclase (AC), and PKA- dependent phosphorylation of various target proteins (e.g., ryanodine receptor [RyR]; phospholamban [PLB], troponin I [TnI], and the L-type Ca2+ channel [LTCC]). Chronic beta-1-AR stimulation is detrimental and induces cardiomyocyte hypertrophy and apoptosis. beta-2-AR coupled to Gs exerts a proapoptotic action as well as beta-1-AR, while beta-2-AR coupled to Gi exerts an antiapoptotic action.

Interactions and regulation (reference wiring, genes placed by orthology)
- Key: -> activation, -| inhibition, => induced expression, =| repressed expression, --- binding, -+- dissociation, ..> indirect effect, -/- lost interaction, ... state change.
- L-Noradrenaline -> ADRB1; ADRB2
- ADRB1 -> GNAS
- GNAS -> ADCY1 group (ADCY1, ADCY2, ADCY5, ADCY7, ADCY8, ADCY9, 114071073 [ADCY6])
- ADCY1 group -> RAPGEF4
- RAPGEF4 -> MAPK11 group (MAPK11, MAPK12, MAPK13, MAPK14)
- ADRB2 -> GNAS
- L-Adrenaline -> ADRB1; ADRB2
- Isoproterenol -> ADRB1; ADRB2
- KCNK2 --- POPDC1/POPDC2/POPDC3
- 3',5'-Cyclic AMP -> PRKACB; POPDC1/POPDC2/POPDC3
- PRKACB -> ATP1A1 group (ATP1A1, ATP1B1, ATP1B4, ATP1B3, FXYD2); SLC9A1; KCNQ1/114064622 [KCNQ1]/114070963 [KCNE1]; ATP2B1/ATP2B2/ATP2B4; SLC8A3/SLC8A1/114073408 [SLC8A]; SCN4B/114073305 [SCN1B]; CACNA1C group (CACNA1C, CACNA1D, CACNA1S, CACNB2, CACNB3, CACNB4, CACNA2D1, CACNA2D2, CACNA2D3, CACNA2D4, CACNG1, CACNG2, CACNG3, CACNG4, CACNG5); 114067667 [RYR2]; PLN; CREB1 group (CREB1, ATF2, ATF4, CREB3L2, CREB3L1, CREB3L3, CREB3, CREB5) (phosphorylation)
- PLN --- ATP2A2/ATP2A3
- PIK3CG/PIK3R6/PIK3R5 -> AKT3/AKT1
- PPP2CA group (PPP2CA, PPP2CB, PPP2R1A, PPP2R2C, PPP2R2D, PPP2R2B, PPP2R2A, PPP2R3A, PPP2R3B, PPP2R3C, PPP2R5A, PPP2R5C, PPP2R5D, PPP2R5E) -| CACNA1C group; 114067667 [RYR2] (dephosphorylation)
- Calcium cation -> CALM1 group (CALM1, CALM2, CALML4, 114070213 [CALM]); 114067667 [RYR2]
- CALM1 group -> CAMK2G group (CAMK2G, CAMK2A, CAMK2D, CAMK2B)
- CAMK2G group -> SCN4B/114073305 [SCN1B]; CACNA1C group; 114067667 [RYR2] (phosphorylation)
- PPP1CC/PPP1CA/PPP1CB -| CACNA1C group; 114067667 [RYR2] (dephosphorylation)
- Calcium cation --- TNNC1
- TNNC1 --- TNNT2
- TNNT2 -+- ACTC1
- ACTC1 --- MYL2 group (MYL2, 114055155 [MYH6_7], 114055158 [MYH6_7], 114072520 [MYH6_7], 114071430 [MYL3], 114066937 [MYL4])
- PPP1CC/PPP1CA/PPP1CB -> PLN (dephosphorylation)
- CREM -| BCL2; CREB1 group
- L-Noradrenaline -> ADRA1A/ADRA1B/ADRA1D
- ADRA1A/ADRA1B/ADRA1D -> 114071969 [GNAQ]
- 114071969 [GNAQ] -> PLCB4/PLCB1/PLCB2
- PLCB4/PLCB1/PLCB2 -> Diacylglycerol; D-myo-Inositol 1,4,5-trisphosphate
- Diacylglycerol -> PRKCA
- PRKCA -> MAPK1
- MAPK1 -> RPS6KA5
- RPS6KA5 -> CREB1 group (phosphorylation)
- L-Adrenaline -> ADRA1A/ADRA1B/ADRA1D
- AGT -> AGTR1/AGTR2
- AGTR1/AGTR2 -> 114071969 [GNAQ]
- TPM2 group (TPM2, TPM3, TPM4, 114069160 [TPM1], 114068572 [TPM2]) --- ACTC1
- Calcium cation -> PRKCA

Genes
- FXYD2 (114056283): sodium/potassium-transporting ATPase subunit gamma [K01538]
- ATP1A1 (114055106): sodium/potassium-transporting ATPase subunit alpha-1 [K01539; EC 7.2.2.13]
- ATP1B1 (114064576): sodium/potassium-transporting ATPase subunit beta-1 [K01540]
- ATP1B4 (114064932): protein ATP1B4 [K01540]
- ATP1B3 (114068736): sodium/potassium-transporting ATPase subunit beta-3 [K01540]
- BCL2 (114065315): apoptosis regulator Bcl-2 [K02161]
- CALM1 (114058208): calmodulin-1 [K02183]
- CALM2 (114064855): calmodulin-2 [K02183]
- CALML4 (114065085): calmodulin-like protein 4 [K02183]
- 114070213: calmodulin, striated muscle [K02183]
- PRKCA (114060678): protein kinase C alpha type isoform X1 [K02677; EC 2.7.11.13]
- PPP2R1A (114072490): serine/threonine-protein phosphatase 2A regulatory subunit A [K03456]
- ADRA1A (114068183): adrenergic receptor alpha-1A [K04135]
- ADRA1B (114066839): adrenergic receptor alpha-1B [K04136]
- ADRA1D (114069488): adrenergic receptor alpha-1D [K04137]
- ADRB1 (114066977): adrenergic receptor beta-1 [K04141]
- ADRB2 (114066642): adrenergic receptor beta-2 [K04142]
- AGTR1 (114057376): type-1 angiotensin II receptor [K04166]
- AGTR2 (114065345): angiotensin II receptor type 2 [K04167]
- PRKACB (114064916): cAMP-dependent protein kinase catalytic subunit beta isoform X1 [K04345; EC 2.7.11.11]
- RAPGEF4 (114054913): rap guanine nucleotide exchange factor 4 isoform X1 [K04351]
- PPP2R2C (114065675): serine/threonine-protein phosphatase 2A regulatory subunit B [K04354]
- PPP2R2D (114066115): serine/threonine-protein phosphatase 2A regulatory subunit B [K04354]
- PPP2R2B (114067114): serine/threonine-protein phosphatase 2A regulatory subunit B [K04354]
- PPP2R2A (114070639): serine/threonine-protein phosphatase 2A regulatory subunit B [K04354]
- MAPK1 (114061800): mitogen-activated protein kinase 1 [K04371; EC 2.7.11.24]
- ATF4 (114055356): cyclic AMP-dependent transcription factor ATF-4 [K04374]
- PPP2CA (114063911): serine\/threonine-protein phosphatase 2A catalytic subunit alpha isoform [K04382; EC 3.1.3.16]
- PPP2CB (114069590): serine\/threonine-protein phosphatase 2A catalytic subunit beta isoform [K04382; EC 3.1.3.16]
- MAPK11 (114062949): p38 MAP kinase [K04441; EC 2.7.11.24]
- MAPK12 (114062955): p38 MAP kinase [K04441; EC 2.7.11.24]
- MAPK13 (114065754): p38 MAP kinase [K04441; EC 2.7.11.24]
- MAPK14 (114065755): p38 MAP kinase [K04441; EC 2.7.11.24]
- RPS6KA5 (114058216): ribosomal protein S6 kinase alpha-5 [K04445; EC 2.7.11.1]
- ATF2 (114054885): cyclic AMP-dependent transcription factor ATF-2 [K04450]
- AKT3 (114059171): RAC-gamma serine/threonine-protein kinase [K04456; EC 2.7.11.1]
- AKT1 (114066717): RAC-alpha serine/threonine-protein kinase isoform X1 [K04456; EC 2.7.11.1]
- CAMK2G (114058136): calcium/calmodulin-dependent protein kinase (CaM kinase) II [K04515; EC 2.7.11.17]
- CAMK2A (114063195): calcium/calmodulin-dependent protein kinase (CaM kinase) II [K04515; EC 2.7.11.17]
- CAMK2D (114069625): calcium/calmodulin-dependent protein kinase (CaM kinase) II [K04515; EC 2.7.11.17]
- CAMK2B (114071691): calcium/calmodulin-dependent protein kinase (CaM kinase) II [K04515; EC 2.7.11.17]
- GNAS (114056214): guanine nucleotide-binding protein G(s) subunit alpha [K04632]
- 114071969: guanine nucleotide-binding protein G(q) subunit alpha-like [K04634]
- 114073305: voltage-gated sodium channel type I beta [K04845]
- SCN4B (114056256): voltage-gated sodium channel type IV beta [K04848]
- CACNA1C (114069083): voltage-dependent calcium channel L type alpha-1C [K04850]
- CACNA1D (114058704): voltage-dependent calcium channel L type alpha-1D [K04851]
- CACNA1S (114064775): voltage-dependent calcium channel L type alpha-1S [K04857]
- CACNA2D1 (114058725): voltage-dependent calcium channel alpha-2/delta-1 [K04858]
- CACNA2D2 (114058765): voltage-dependent calcium channel alpha-2/delta-2 [K04859]
- CACNA2D3 (114057959): voltage-dependent calcium channel alpha-2/delta-3 [K04860]
- CACNA2D4 (114068753): voltage-dependent calcium channel alpha-2/delta-4 [K04861]
- CACNB2 (114062464): voltage-dependent calcium channel beta-2 [K04863]
- CACNB3 (114071080): voltage-dependent calcium channel beta-3 [K04864]
- CACNB4 (114067462): voltage-dependent calcium channel beta-4 [K04865]
- CACNG1 (114060680): voltage-dependent calcium channel gamma-1 [K04866]
- CACNG2 (114055428): voltage-dependent calcium channel gamma-2 [K04867]
- CACNG3 (114064310): voltage-dependent calcium channel gamma-3 [K04868]
- CACNG4 (114060679): voltage-dependent calcium channel gamma-4 [K04869]
- CACNG5 (114060690): voltage-dependent calcium channel gamma-5 [K04870]
- 114070963: potassium voltage-gated channel Isk-related subfamily E member 1 [K04894]
- KCNK2 (114060903): potassium channel subfamily K member 2 [K04913]
- KCNQ1 (114059839): potassium voltage-gated channel KQT-like subfamily member 1 [K04926]
- 114064622: potassium voltage-gated channel KQT-like subfamily member 1 [K04926]
- 114067667: ryanodine receptor 2 [K04962]
- SLC9A1 (114068051): sodium/hydrogen exchanger 1 [K05742]
- SLC8A3 (114055492): sodium/calcium exchanger 3 isoform X1 [K05849]
- SLC8A1 (114060055): sodium/calcium exchanger 1 isoform X1 [K05849]
- 114073408: sodium/calcium exchanger 2-like [K05849]
- ATP2B1 (114063220): P-type Ca2+ transporter type 2B [K05850; EC 7.2.2.10]
- ATP2B2 (114065532): P-type Ca2+ transporter type 2B [K05850; EC 7.2.2.10]
- ATP2B4 (114067502): P-type Ca2+ transporter type 2B [K05850; EC 7.2.2.10]
- PLN (114066155): cardiac phospholamban [K05852]
- ATP2A2 (114054945): P-type Ca2+ transporter type 2A [K05853; EC 7.2.2.10]
- ATP2A3 (114056692): P-type Ca2+ transporter type 2A [K05853; EC 7.2.2.10]
- PLCB4 (114057366): 1-phosphatidylinositol 4,5-bisphosphate phosphodiesterase beta-4 isoform X1 [K05858; EC 3.1.4.11]
- PLCB1 (114065074): 1-phosphatidylinositol 4,5-bisphosphate phosphodiesterase beta-1 isoform X1 [K05858; EC 3.1.4.11]
- PLCB2 (114067935): 1-phosphatidylinositol 4,5-bisphosphate phosphodiesterase beta-2 isoform X1 [K05858; EC 3.1.4.11]
- TNNC1 (114061281): troponin C, slow skeletal and cardiac muscles [K05865]
- CREB1 (114055739): cyclic AMP-responsive element-binding protein 1 isoform X1 [K05870]
- PPP1CC (114055006): serine/threonine-protein phosphatase PP1-gamma catalytic subunit [K06269; EC 3.1.3.16]
- PPP1CA (114063365): serine/threonine-protein phosphatase PP1-alpha catalytic subunit [K06269; EC 3.1.3.16]
- PPP1CB (114064849): serine/threonine-protein phosphatase PP1-beta catalytic subunit [K06269; EC 3.1.3.16]
- ADCY1 (114068677): adenylate cyclase 1 [K08041; EC 4.6.1.1]
- ADCY2 (114055132): adenylate cyclase 2 [K08042; EC 4.6.1.1]
- ADCY5 (114058103): adenylate cyclase 5 [K08045; EC 4.6.1.1]
- 114071073: adenylate cyclase 6 [K08046; EC 4.6.1.1]
- ADCY7 (114055552): adenylate cyclase 7 [K08047; EC 4.6.1.1]
- ADCY8 (114065892): adenylate cyclase 8 [K08048; EC 4.6.1.1]
- ADCY9 (114057021): adenylate cyclase 9 [K08049; EC 4.6.1.1]
- CREB5 (114055673): cyclic AMP-responsive element-binding protein 5 [K09047]
- CREB3L2 (114056194): cyclic AMP-responsive element-binding protein 3 [K09048]
- CREB3L1 (114059138): cyclic AMP-responsive element-binding protein 3 [K09048]
- CREB3L3 (114068838): cyclic AMP-responsive element-binding protein 3 [K09048]
- CREB3 (114069771): cyclic AMP-responsive element-binding protein 3 [K09048]
- CREM (114069722): cAMP response element modulator [K09052]
- TPM3 (114068434): tropomyosin alpha-3 chain isoform X1 [K09290]
- AGT (114064468): angiotensinogen [K09821]
- MYL2 (114062679): myosin regulatory light chain 2, ventricular/cardiac muscle isoform [K10351]
- 114069160: tropomyosin alpha-1 chain isoform X1 [K10373]
- 114068572: tropomyosin beta chain-like isoform X1 [K10374]
- TPM2 (114069776): tropomyosin beta chain isoform X1 [K10374]
- TPM4 (114067119): tropomyosin alpha-4 chain isoform X1 [K10375]
- PPP2R3A (114054822): serine/threonine-protein phosphatase 2A regulatory subunit B'' [K11583]
- PPP2R3B (114059541): serine/threonine-protein phosphatase 2A regulatory subunit B'' [K11583]
- PPP2R3C (114060581): serine/threonine-protein phosphatase 2A regulatory subunit B'' [K11583]
- PPP2R5A (114060883): serine/threonine-protein phosphatase 2A regulatory subunit B' [K11584]
- PPP2R5C (114062307): serine/threonine-protein phosphatase 2A regulatory subunit B' [K11584]
- PPP2R5D (114066758): serine/threonine-protein phosphatase 2A regulatory subunit B' [K11584]
- PPP2R5E (114069186): serine/threonine-protein phosphatase 2A regulatory subunit B' [K11584]
- TNNT2 (114064765): troponin T, cardiac muscle [K12045]
- ACTC1 (114055305): actin, alpha cardiac muscle 1 [K12314]
- 114071430: myosin light chain 1, cardiac muscle [K12749]
- 114066937: myosin light chain, embryonic [K12750]
- 114055155: myosin-7 [K17751]
- 114055158: myosin-7-like [K17751]
- 114072520: myosin-6 [K17751]
- POPDC1 (114063082): blood vessel epicardial substance [K21108]
- PIK3CG (114060540): phosphatidylinositol 4,5-bisphosphate 3-kinase catalytic subunit gamma isoform [K21289; EC 2.7.1.153]
- PIK3R6 (114064103): phosphoinositide 3-kinase regulatory subunit 6 [K21290]
- PIK3R5 (114064104): phosphoinositide 3-kinase regulatory subunit 5 [K21290]
- POPDC2 (114055108): popeye domain-containing protein 2 [K26206]
- POPDC3 (114063087): popeye domain-containing protein 3 [K26207]
